Organism: Kribbella qitaiheensis. Proteins placed by automatic annotation (unreviewed entries).

Member: phosphoenolpyruvate guanylyltransferase (EC 2.7.7.105). Genes: cofC (F1D05_06570, A0A7G6WUG4)
  phosphoenolpyruvate + GTP + H(+) = enolpyruvoyl-2-diphospho-5'-guanosine + diphosphate [RHEA:30519]

Pathway: coenzyme F420 biosynthesis (cofactor biosynthesis) in Kribbella qitaiheensis.
